Organism: Chondrus crispus
Source: MapMan bin assignment (Mercator4 X4, Ensembl Plants 39)

Genes assigned to this bin (1):
- CHC_T00009529001 (Ufm1-conjugating enzyme 1)

MapMan bin: Protein degradation > peptide tagging > Ubiquitin-fold-modifier (UFM)-anchor addition > UFM conjugation E2 protein
Identifier: 19.4.6.3
Parent bin: Protein degradation > peptide tagging > Ubiquitin-fold-modifier (UFM)-anchor addition
